Pathway: Biosynthesis of siderophore group nonribosomal peptides - Pseudomonas maumuensis
KEGG pathway pmam01053
Organism: Pseudomonas maumuensis (Prokaryotes > Bacteria > other Gammaproteobacteria > Pseudomonas)
Derived from the reference map by orthology, which does not show that the pathway is active here.
Class: Metabolism > Metabolism of terpenoids and polyketides

[Reactions]
- Chorismate <=> Isochorismate (R01717, EC 5.4.4.2). Catalysed by isochorismate synthase: KSS90_12825.
- Isochorismate => (2S,3S)-2,3-Dihydro-2,3-dihydroxybenzoate. Isochorismate + H2O <=> (2S,3S)-2,3-Dihydro-2,3-dihydroxybenzoate + Pyruvate (R03037, EC 3.3.2.1). Catalysed by bifunctional isochorismate lyase / aryl carrier protein: KSS90_12815.
- (2S,3S)-2,3-Dihydro-2,3-dihydroxybenzoate => 2,3-Dihydroxybenzoate. (2S,3S)-2,3-Dihydro-2,3-dihydroxybenzoate + NAD+ <=> 2,3-Dihydroxybenzoate + NADH + H+ (R01505, EC 1.3.1.28). Catalysed by 2,3-dihydro-2,3-dihydroxybenzoate dehydrogenase: dhbA (KSS90_12810).
- 2,3-Dihydroxybenzoate => Enterochelin. 6 ATP + 3 2,3-Dihydroxybenzoate + 3 L-Serine <=> Enterochelin + 6 AMP + 6 Diphosphate (R07644, EC 6.3.2.14). Catalysed by bifunctional isochorismate lyase / aryl carrier protein: KSS90_12815; enterobactin synthetase component D / holo-[acyl-carrier protein] synthase: KSS90_19445; 2,3-dihydroxybenzoate---[aryl-carrier protein] ligase: KSS90_12820.
